One subsystem of Zymoseptoria_brevis_gca_000966595.ASM96659v1-M-810.5470989025156 (icakin/zt-temperature-prothioconazole), a genome-scale metabolic model of Zymoseptoria brevis: 5 reactions and 6 genes.
The model file names no subsystems; reactions are grouped by the subsystem or pathway that their identifiers have in BiGG, VMH, KEGG or MetaCyc, so a group may be only a fragment of its pathway.

1. hydrogen-peroxide:hydrogen-peroxide oxidoreductase (1.11.1.6|1.11.1.21)
   2 hydrogen peroxide → 2 H2O + dioxygen  (cytosol)
   Genes: KJX96953 or KJX95176

2. hydrogen-peroxide:hydrogen-peroxide oxidoreductase (1.11.1.6|1.11.1.21)
   2 hydrogen peroxide → 2 H2O + dioxygen  (peroxisome)
   Genes: KJX96953 or KJX95176

3. formate:NAD+ oxidoreductase (1.2.1.2|1.17.1.9)
   formate + NAD(1-) → CO2 + NADH(2-)  (mitochondrion)
   Genes: KJX93269

4. glycine cleavage system (1.4.4.2|1.8.1.4|2.1.2.10)
   glycine zwitterion + NAD(1-) + (6S)-5,6,7,8-tetrahydrofolate ⇌ CO2 + (6R)-5,10-methylenetetrahydrofolate(2-) + NADH(2-) + ammonium  (cytosol)
   Genes: KJX99274

5. isocitrate glyoxylate-lyase (succinate-forming) (4.1.3.1)
   isocitric acid → glyoxylate + succinate(2-)  (cytosol)
   Genes: KJX96722 or KJY01162

Subsystem: Glyoxylate and dicarboxylate metabolism